Aminoacyl-tRNA synthetases in Capnocytophaga canimorsus Cc5

Genome GCF_000220625.1 (Bacteroidota); 18 of 26 orthologous groups present.

- AlaS, Alanyl-tRNA synthetase (COG0013; EC 6.1.1.7): CCAN_RS01455 (WP_013996423.1, 878 aa)
- AsnS, Aspartyl/asparaginyl-tRNA synthetase (COG0017; EC 6.1.1.22): CCAN_RS00785 (WP_013996277.1, 476 aa)
- ArgS, Arginyl-tRNA synthetase (COG0018; EC 6.1.1.19): CCAN_RS02890 (WP_013996716.1, 595 aa)
- AspS, Aspartyl-tRNA synthetase (COG0173; EC 6.1.1.12): CCAN_RS10420 (WP_013998295.1, 581 aa)
- CysS, Cysteinyl-tRNA synthetase (COG0215; EC 6.1.1.16): CCAN_RS01820 (WP_013996498.1, 490 aa)
- GRS1, Glycyl-tRNA synthetase (COG0423; EC 6.1.1.14): CCAN_RS08725 (WP_013997939.1, 514 aa)
- HisS, Histidyl-tRNA synthetase (COG0124; EC 6.1.1.21): CCAN_RS10690 (WP_013998353.1, 458 aa)
- IleS, Isoleucyl-tRNA synthetase (COG0060; EC 6.1.1.5): CCAN_RS01180 (WP_013996359.1, 1160 aa)
- LysU, Lysyl-tRNA synthetase (class II) (COG1190; EC 6.1.1.6): CCAN_RS01855 (WP_013996506.1, 565 aa)
- MetG, Methionyl-tRNA synthetase (COG0143; EC 6.1.1.10): CCAN_RS08460 (WP_013997884.1, 684 aa)
- PheS, Phenylalanyl-tRNA synthetase alpha subunit (COG0016; EC 6.1.1.20): CCAN_RS09555 (WP_013998118.1, 339 aa)
- PheT, Phenylalanyl-tRNA synthetase beta subunit (COG0072; EC 6.1.1.20): CCAN_RS07380 (WP_013997662.1, 809 aa)
- ProS, Prolyl-tRNA synthetase (COG0442; EC 6.1.1.15): CCAN_RS08690 (WP_013997931.1, 492 aa)
- SerS, Seryl-tRNA synthetase (COG0172; EC 6.1.1.11): CCAN_RS05190 (WP_013997200.1, 423 aa)
- TrpS, Tryptophanyl-tRNA synthetase (COG0180; EC 6.1.1.2): CCAN_RS09165 (WP_041913661.1, 322 aa)
- TyrS, Tyrosyl-tRNA synthetase (COG0162; EC 6.1.1.1): CCAN_RS11280 (WP_013998474.1, 431 aa)
- ThrS, Threonyl-tRNA synthetase (COG0441; EC 6.1.1.3): CCAN_RS02600 (WP_013996653.1, 646 aa)
- ValS, Valyl-tRNA synthetase (COG0525; EC 6.1.1.9): CCAN_RS03535 (WP_013996848.1, 877 aa)
Not found in this genome: GatA (COG0154), GatB (COG0064), GatC (COG0721), GlyS (COG0751), GlyQ (COG0752), LeuS (COG0495), LysS (COG1384), SepRS (COG2024)
